Folate biosynthesis in Methanothermobacter thermautotrophicus Delta H

Genome GCF_000008645.1 (Euryarchaeota); 3 of 9 orthologous groups present.

- FolE2, GTP cyclohydrolase II (COG1469; EC 3.5.4.16): MTH_RS05690 (WP_010876820.1, 318 aa)
- NIF3, GTP cyclohydrolase II (COG0327; EC 3.5.4.16): MTH_RS05445 (WP_010876770.1, 234 aa)
- FolP, Dihydropteroate synthase (COG0294; EC 2.5.1.15): MTH_RS08350 (WP_010877347.1, 524 aa)
Not found in this genome: FolE (COG0302), PhoA (COG1785), FolB (COG1539), FolK (COG0801), FolC (COG0285), FolA (COG0262)
